Pathway: Ubiquinone and other terpenoid-quinone biosynthesis - Rhodococcus jostii
KEGG pathway rha00130
Organism: Rhodococcus jostii (Prokaryotes > Bacteria > Actinomycetota > Rhodococcus)
Derived from the reference map by orthology, which does not show that the pathway is active here.
Class: Metabolism > Metabolism of cofactors and vitamins

[Menaquinone biosynthesis, chorismate (+ polyprenyl-PP) => menaquinol (module M00116, partly present)]
Step 1: Chorismate <=> Isochorismate (R01717, EC 5.4.4.2). Catalysed by isochorismate synthase: dhbC (RHA1_ro04795), RHA1_ro05194.
Step 2: Isochorismate => 2-Succinyl-5-enolpyruvyl-6-hydroxy-3-cyclohexene-1-carboxylate. Isochorismate + 2-Oxoglutarate <=> 2-Succinyl-5-enolpyruvyl-6-hydroxy-3-cyclohexene-1-carboxylate + CO2 (R08165, EC 2.2.1.9). Catalysed by 2-succinyl-5-enolpyruvyl-6-hydroxy-3-cyclohexene-1-carboxylate synthase: menD (RHA1_ro01997).
Step 3: 2-Succinyl-5-enolpyruvyl-6-hydroxy-3-cyclohexene-1-carboxylate => (1R,6R)-6-Hydroxy-2-succinylcyclohexa-2,4-diene-1-carboxylate. Reaction R08166. No gene is listed for this step.
Step 4: (1R,6R)-6-Hydroxy-2-succinylcyclohexa-2,4-diene-1-carboxylate => 2-Succinylbenzoate. 2-Succinylbenzoate + H2O <=> (1R,6R)-6-Hydroxy-2-succinylcyclohexa-2,4-diene-1-carboxylate (R04031, EC 4.2.1.113). Catalysed by o-succinylbenzoate synthase: RHA1_ro02001.
Step 5: 2-Succinylbenzoate => 2-Succinylbenzoyl-CoA. ATP + 2-Succinylbenzoate + CoA <=> AMP + Diphosphate + 2-Succinylbenzoyl-CoA (R04030, EC 6.2.1.26). Catalysed by o-succinylbenzoate---CoA ligase: RHA1_ro02011.
Step 6: 2-Succinylbenzoyl-CoA <=> 1,4-Dihydroxy-2-naphthoyl-CoA. 2-Succinylbenzoyl-CoA <=> 1,4-Dihydroxy-2-naphthoyl-CoA + H2O (R07263, EC 4.1.3.36). Catalysed by naphthoate synthase: RHA1_ro02630, RHA1_ro02003, menB (RHA1_ro11181).
Step 7: 1,4-Dihydroxy-2-naphthoyl-CoA => 1,4-Dihydroxy-2-naphthoate. 1,4-Dihydroxy-2-naphthoyl-CoA + H2O <=> 1,4-Dihydroxy-2-naphthoate + CoA (R07262, EC 3.1.2.28). Catalysed by 1,4-dihydroxy-2-naphthoyl-CoA hydrolase: RHA1_ro07255.
Step 8: 1,4-Dihydroxy-2-naphthoate + all-trans-Polyprenyl diphosphate => Demethylmenaquinol. all-trans-Polyprenyl diphosphate + 1,4-Dihydroxy-2-naphthoate <=> Demethylmenaquinol + Diphosphate + CO2 (R10757, EC 2.5.1.74). Catalysed by 1,4-dihydroxy-2-naphthoate polyprenyltransferase: RHA1_ro02021.
Step 9: Demethylmenaquinol => Menaquinol. Demethylmenaquinol + S-Adenosyl-L-methionine <=> Menaquinol + S-Adenosyl-L-homocysteine (R09736, EC 2.1.1.163). Catalysed by demethylmenaquinone methyltransferase / 2-methoxy-6-polyprenyl-1,4-benzoquinol methylase: ubiE (RHA1_ro01993).

[Further reactions]
  2-Methoxy-6-all-trans-polyprenyl-1,4-benzoquinol => 5-Methoxy-2-methyl-3-(all-trans-polyprenyl)benzene-1,4-diol. S-Adenosyl-L-methionine + 2-Methoxy-6-all-trans-polyprenyl-1,4-benzoquinol <=> S-Adenosyl-L-homocysteine + 5-Methoxy-2-methyl-3-(all-trans-polyprenyl)benzene-1,4-diol (R09737, EC 2.1.1.201). Catalysed by demethylmenaquinone methyltransferase / 2-methoxy-6-polyprenyl-1,4-benzoquinol methylase: ubiE.
  2-Polyprenyl-6-hydroxyphenol => 2-Polyprenyl-6-methoxyphenol. 2-Polyprenyl-6-hydroxyphenol + S-Adenosyl-L-methionine <=> 2-Polyprenyl-6-methoxyphenol + S-Adenosyl-L-homocysteine (R08769, EC 2.1.1.222). Catalysed by 2-polyprenyl-6-hydroxyphenyl methylase / 3-demethylubiquinone-9 3-methyltransferase: RHA1_ro05098.
  3-Demethylubiquinol => Ubiquinol. S-Adenosyl-L-methionine + 3-Demethylubiquinol <=> S-Adenosyl-L-homocysteine + Ubiquinol (R12657, EC 2.1.1.64). Catalysed by 2-polyprenyl-6-hydroxyphenyl methylase / 3-demethylubiquinone-9 3-methyltransferase: RHA1_ro05098.
  Phylloquinone => Phylloquinol. Phylloquinone + NADH + H+ <=> Phylloquinol + NAD+ (R03816, EC 1.6.5.2). Catalysed by NAD(P)H dehydrogenase (quinone): RHA1_ro06352; NAD(P)H dehydrogenase (quinone): RHA1_ro10263, RHA1_ro03737, RHA1_ro02137.
  Menaquinone => Menaquinol. Menaquinone + H+ + NADH <=> Menaquinol + NAD+ (R02964, EC 1.6.5.2). Catalysed by NAD(P)H dehydrogenase (quinone): RHA1_ro06352; NAD(P)H dehydrogenase (quinone): RHA1_ro10263, RHA1_ro03737, RHA1_ro02137.
  3-(4-Hydroxyphenyl)pyruvate => Homogentisate. 3-(4-Hydroxyphenyl)pyruvate + Oxygen <=> Homogentisate + CO2 (R02521, EC 1.13.11.27). Catalysed by 4-hydroxyphenylpyruvate dioxygenase: hpd3 (RHA1_ro05074), RHA1_ro02040, hpd1 (RHA1_ro03041), hpd2 (RHA1_ro03170).
  2-Polyprenyl-6-methoxy-1,4-benzoquinone + S-Adenosyl-L-methionine <=> 2-Polyprenyl-3-methyl-6-methoxy-1,4-benzoquinone + S-Adenosyl-L-homocysteine (R08774). Catalysed by demethylmenaquinone methyltransferase / 2-methoxy-6-polyprenyl-1,4-benzoquinol methylase: ubiE.
